A KEGG organism pathway
Organism: Arthrobacter agilis (Prokaryotes > Bacteria > Actinomycetota > Arthrobacter)
Projected from a reference pathway through KEGG orthologs, so not all of it need apply to this organism.
Only part of this genome's gene assignments is listed here.

[Genes]
  ligA (NCTC2676_1_00857): DNA ligase [K01972; EC 6.5.1.2]
  dnaE_2 (NCTC2676_1_01098): DNA polymerase III subunit alpha [K02337; EC 2.7.7.7]
  dnaN (NCTC2676_1_00002): DNA polymerase III subunit beta [K02338; EC 2.7.7.7]
  NCTC2676_1_01440: DNA polymerase III, delta subunit [K02340; EC 2.7.7.7]
  dnaX_2 (NCTC2676_1_00439): DNA polymerase III subunit tau [K02341; EC 2.7.7.7]
  polC (NCTC2676_1_01887): DNA polymerase III polC-type [K02342; EC 2.7.7.7]
  NCTC2676_1_02083: DNA polymerase III subunit epsilon [K02342; EC 2.7.7.7]
  dnaX_1 (NCTC2676_1_00332): DNA polymerase III subunit tau [K02343; EC 2.7.7.7]
  ssb_1 (NCTC2676_1_01630): Helix-destabilizing protein [K03111]
  ssb_2 (NCTC2676_1_02996): Helix-destabilizing protein [K03111]
  xseA (NCTC2676_1_02162): Exodeoxyribonuclease 7 large subunit [K03601; EC 3.1.11.6]
  xseB (NCTC2676_1_02163): Exodeoxyribonuclease 7 small subunit [K03602; EC 3.1.11.6]
  pcrA_1 (NCTC2676_1_00525): ATP-dependent DNA helicase pcrA [K03657; EC 5.6.2.4]
  pcrA_2 (NCTC2676_1_02077): ATP-dependent DNA helicase pcrA [K03657; EC 5.6.2.4]
  pcrA_3 (NCTC2676_1_02080): ATP-dependent DNA helicase pcrA [K03657; EC 5.6.2.4]

Name of this pathway: Mismatch repair - Arthrobacter agilis
KEGG pathway aagi03430
Class: Genetic Information Processing > Replication and repair
